One subsystem of AGORA2 Alistipes timonensis ERR2221390, a genome-scale metabolic model of Alistipes timonensis ERR2221390, version 2.01: 4 reactions and 3 genes.

reaction | equation | compartment | EC | gene rule | PMID
Myo-Inositol 1-Phosphatase | H2O + 1D-myo-inositol 1-phosphate(2-) -> myo-inositol + phosphate | cytosol | 3.1.3.25 | ERR2221390.contigs.RAST.CDS.3171 | -
inositol 2 dehydrogenase | myo-inositol + NAD+ -> 2-Inosose + H+ + NADH | cytosol | 1.1.1.18 | ERR2221390.contigs.RAST.CDS.2069 or ERR2221390.contigs.RAST.CDS.2071 | -
Myo-Inositol 3-Phosphatase | H2O + 1D-myo-inositol 3-phosphate(2-) -> myo-inositol + phosphate | cytosol | 3.1.3.25 | ERR2221390.contigs.RAST.CDS.3171 | -
Myo-Inositol 4-Phosphatase | H2O + 1D-myo-inositol 4-phosphate(2-) -> myo-inositol + phosphate | cytosol | 3.1.3.25 | ERR2221390.contigs.RAST.CDS.3171 | -

Subsystem: Inositol phosphate metabolism